Nucleotide-like (purinergic) receptors

Organism: Mus musculus
Source: Reactome R-MMU-418038

Inferred computationally, by protein orthology, from the curated human pathway; names of forms and residue numbers follow that pathway's proteins.

References, PMID: 16805422, 19008000

Part of: Class A/1 (Rhodopsin-like receptors)
Sub-pathways:
- Adenosine P1 receptors
- P2Y receptors

Members (sub-pathways included) (15): Adora1, Adora2a, Adora2b, Adora3, Gpr17, Lpar4, Lpar6, P2ry1, P2ry10, P2ry12, P2ry13, P2ry14, P2ry2, P2ry4, P2ry6